Amino sugar and nucleotide sugar metabolism in Flavobacteria bacterium BBFL7
Subsystem of Flavobacteria_sp._BBFL7_SEED_model (yw595/SEED), a genome-scale metabolic model of Flavobacteria bacterium BBFL7. It holds 9 reactions and 10 genes.
The model file names no subsystems; reactions are grouped by the subsystem or pathway that their identifiers have in BiGG, VMH, KEGG or MetaCyc, so a group may be only a fragment of its pathway.

- H2O + UDP-N-acetylglucosamine <-> UDP + N-Acetyl-D-mannosamine in the cytosol. UDP-N-acetyl-D-glucosamine 2-epimerase (EC 5.1.3.14), encoded by peg.1251.
- H2O + Phosphoenolpyruvate + N-Acetyl-D-mannosamine -> Phosphate + H+ + Neu5Ac in the cytosol. N-Acetylneuraminate pyruvate-lyase (pyruvate-phosphorylating) (EC 2.5.1.56), encoded by (peg.738) or (peg.1252).
- CTP + Neu5Ac -> PPi + CMP-N-acetylneuraminate in the cytosol. CTP:N-acylneuraminate cytidylyltransferase (EC 2.7.7.43), encoded by peg.739.
- H2O + Chitobiose <-> 2 N-Acetyl-D-glucosamine in the cytosol. Hexosaminidase (EC 3.2.1.52), encoded by peg.1387.
- UDP-N-acetylglucosamine <-> UDP-N-acetyl-D-mannosamine in the cytosol. UDP-N-acetyl-D-glucosamine 2-epimerase (EC 5.1.3.14), encoded by peg.1251.
- UDP-N-acetylglucosamine <-> UDP-N-acetyl-D-galactosamine in the cytosol. UDP-N-acetyl-D-glucosamine 4-epimerase (EC 5.1.3.7), encoded by peg.1859.
- UDP-N-acetylglucosamine + Phosphoenolpyruvate <-> Phosphate + H+ + UDP-N-acetylglucosamine enolpyruvate in the cytosol. Phosphoenolpyruvate:UDP-N-acetyl-D-glucosamine (EC 2.5.1.7), encoded by peg.1069.
- NADPH + H+ + UDP-N-acetylglucosamine enolpyruvate -> NADP + UDP-MurNAc in the cytosol. UDP-N-acetylmuramate:NADP+ oxidoreductase (EC 1.1.1.158, 1.3.1.98), encoded by peg.1705.
- D-Glucosamine1-phosphate <-> D-Glucosamine phosphate in the cytosol. D-Glucosamine 1-phosphate 1,6-phosphomutase (EC 5.4.2.2), encoded by (peg.344) or (peg.1014).